# Protein biosynthesis > translation initiation > mRNA loading > mRNA poly-A-tail binding factor (PABP)

Organism: Olea europaea
Source: MapMan bin assignment (PLAZA 5.0)

Genes assigned to this bin (16):
Oeu023982.1, Oeu049962.1, Oeu061572.1, Oeu040561.1, Oeu028242.1, Oeu017482.1, Oeu028241.1, Oeu009814.1, Oeu044850.1, Oeu031868.1, Oeu049991.1, Oeu046070.1, Oeu045248.1, Oeu010385.1, Oeu012952.1, Oeu012436.2

Identifier: 17.4.2.5
Parent bin: Protein biosynthesis > translation initiation > mRNA loading
